L-serine biosynthesis in Arachidicoccus rhizosphaerae

Class: Amino-acid biosynthesis. Proteins placed by automatic annotation (unreviewed entries).

Sub-pathway: L-serine from 3-phospho-D-glycerate
Step 1 of 3: phosphoglycerate dehydrogenase (EC 1.1.1.95); 2-oxoglutarate reductase (EC 1.1.1.399). Genes: SAMN05192529_108116 (A0A1H3YJ59)
  (2R)-3-phosphoglycerate + NAD(+) = 3-phosphooxypyruvate + NADH + H(+) [RHEA:12641]
  (R)-2-hydroxyglutarate + NAD(+) = 2-oxoglutarate + NADH + H(+) [RHEA:49612]
Step 2 of 3: phosphoserine transaminase (EC 2.6.1.52). Genes: serC (SAMN05192529_111107, A0A1H3ZLH4)
  O-phospho-L-serine + 2-oxoglutarate = 3-phosphooxypyruvate + L-glutamate [RHEA:14329]
  4-(phosphooxy)-L-threonine + 2-oxoglutarate = (R)-3-hydroxy-2-oxo-4-phosphooxybutanoate + L-glutamate [RHEA:16573]
